EMBL GEMs Streptomyces griseochromogenes ATCC 14511: Nitrogen metabolism
Organism: Streptomyces griseochromogenes ATCC 14511
11 reactions and 13 genes.
The model file names no subsystems; reactions are grouped by the subsystem or pathway that their identifiers have in BiGG, VMH, KEGG or MetaCyc, so a group may be only a fragment of its pathway.

1. Allantoinase, EC 3.5.2.5
   Allantoin + H2O → Allantoate + H+  (cytosol)
   Genes: WP_067303164.1 or WP_067315691.1

2. Cyanate aminohydrolase, EC 4.2.1.104
   Cyanate + 3 H+ + Bicarbonate → 2 CO2 + Ammonium  (cytosol)
   Genes: WP_067306546.1

3. GLYCL 2, EC 2.1.2.10
   CO2 + 5,10-Methylenetetrahydrofolate + NADH + Ammonium → Glycine + NAD+ + 5,6,7,8-Tetrahydrofolate  (cytosol)
   Genes: WP_067301033.1

4. Carboxylic acid dissociation
   CO2 + H2O ⇌ Carbonic acid  (cytosol)
   Genes: WP_067299547.1 or WP_067302541.1 or WP_067303813.1

5. Nitrate reductase (Menaquinol-8) (periplasm), EC 1.7.99.4
   Menaquinol 8 [cytosol] + Nitrate [periplasm] → Menaquinone 8 [cytosol] + H2O [periplasm] + Nitrite [periplasm]

6. Nitric oxide dioxygenase, EC 1.14.12.17
   NADH + 2 Nitric oxide + 2 O2 → H+ + NAD+ + 2 Nitrate  (cytosol)
   Genes: WP_067305431.1 or WP_067313789.1

7. Ferredoxin-nitrate reductase, EC 1.7.7.2
   2 H+ + Nitrate + 2 Reduced ferredoxin → H2O + Nitrite + 2 Oxidized ferredoxin  (cytosol)
   Genes: WP_067317762.1

8. Nitrite reductase (NADH)
   4 H+ + 3 NADH + Nitrite → H2O + 3 NAD+ + Ammonium hydroxide  (cytosol)
   Genes: WP_067302727.1 and WP_067314197.1 and WP_067314199.1

9. Nitrite reductase (NADPH), EC 1.7.1.4
   4 H+ + 3 NADPH + Nitrite → H2O + 3 NADP+ + Ammonium hydroxide  (cytosol)
   Genes: WP_067302727.1 and WP_067314197.1 and WP_067314199.1

10. Nitric oxide dioxygenase, EC 1.14.12.17
   NADPH + 2 Nitric oxide + 2 O2 → H+ + NADP+ + 2 Nitrate  (cytosol)
   Genes: WP_067305431.1 or WP_067313789.1

11. Ureidoglycolate hydrolase, EC 3.5.3.19
   2 H+ + H2O + (-)-Ureidoglycolate → CO2 + Glyoxylate + 2 Ammonium  (cytosol)